Glutathione metabolism in Nitrobacter vulgaris

Class: Sulfur metabolism. Proteins placed by automatic annotation (unreviewed entries).

Member: gamma-glutamyltransferase (EC 2.3.2.2); glutathione gamma-glutamate hydrolase (EC 3.4.19.13). Genes: B2M20_01005 (A0A1V4I2W4)
  an N-terminal (5-L-glutamyl)-[peptide] + an alpha-amino acid = 5-L-glutamyl amino acid + an N-terminal L-alpha-aminoacyl-[peptide] [RHEA:23904]
  an S-substituted glutathione + H2O = an S-substituted L-cysteinylglycine + L-glutamate [RHEA:59468]
  glutathione + H2O = L-cysteinylglycine + L-glutamate [RHEA:28807]
